A KEGG organism pathway
Organism: Candidatus Fermentimicrarchaeum limneticum (Prokaryotes > Archaea > Microcaldota > Fermentimicrarchaeum)
The steps and any description are KEGG's general ones. This genome's genes are matched to them by orthology.

## Reaction sequence 1 (genes listed for only part of it)
1) Acetyl-CoA <=> Acetoacetyl-CoA. 2 Acetyl-CoA <=> CoA + Acetoacetyl-CoA (R00238, EC 2.3.1.9). Catalysed by acetyl-CoA C-acetyltransferase: Sv326_0137.
2) Acetoacetyl-CoA + Acetyl-CoA => (S)-3-Hydroxy-3-methylglutaryl-CoA. (S)-3-Hydroxy-3-methylglutaryl-CoA + CoA <=> Acetyl-CoA + H2O + Acetoacetyl-CoA (R01978, EC 2.3.3.10). Catalysed by hydroxymethylglutaryl-CoA synthase: Sv326_0138.
3) (S)-3-Hydroxy-3-methylglutaryl-CoA => (R)-Mevalonate. (R)-Mevalonate + CoA + 2 NADP+ <=> (S)-3-Hydroxy-3-methylglutaryl-CoA + 2 NADPH + 2 H+ (R02082, EC 1.1.1.34). Catalysed by hydroxymethylglutaryl-CoA reductase (NADPH): Sv326_1148.
4) (R)-Mevalonate => (R)-5-Phosphomevalonate. ATP + (R)-Mevalonate <=> ADP + (R)-5-Phosphomevalonate (R02245, EC 2.7.1.36). Catalysed by mevalonate kinase: Sv326_0073.
5) (R)-5-Phosphomevalonate => trans-Anhydromevalonate 5-phosphate. (R)-5-Phosphomevalonate <=> trans-Anhydromevalonate 5-phosphate + H2O (R12894, EC 4.2.1.182). Catalysed by phosphomecalonate degydratase small subunit: Sv326_0060; phosphomecalonate degydratase large subunit: Sv326_0059.
6) trans-Anhydromevalonate 5-phosphate => Isopentenyl phosphate. trans-Anhydromevalonate 5-phosphate <=> Isopentenyl phosphate + CO2 (R12895, EC 4.1.1.126). Catalysed by flavin prenyltransferase: Sv326_0056; anhydromevalonate phosphate decarboxylase: Sv326_0058.
7) From the product of step 3: (R)-Mevalonate => (R)-Mevalonate 3-phosphate. Reaction R10779. No gene is listed for this step.
8) (R)-Mevalonate 3-phosphate => (R)-Mevalonate 3,5-bisphosphate. Reaction R10780. No gene is listed for this step.
9) (R)-Mevalonate 3,5-bisphosphate => Isopentenyl phosphate. Reaction R10781. No gene is listed for this step.
10) Isopentenyl phosphate => Isopentenyl diphosphate. ATP + Isopentenyl phosphate <=> ADP + Isopentenyl diphosphate (R10093, EC 2.7.4.26). Catalysed by isopentenyl phosphate kinase: Sv326_0061.
11) Isopentenyl diphosphate <=> Dimethylallyl diphosphate (R01123, EC 5.3.3.2). Catalysed by isopentenyl-diphosphate Delta-isomerase: Sv326_0062.

## Reaction sequence 2
1) Dimethylallyl diphosphate + Isopentenyl diphosphate => Geranyl diphosphate. Dimethylallyl diphosphate + Isopentenyl diphosphate <=> Diphosphate + Geranyl diphosphate (R01658, EC 2.5.1.1). Catalysed by geranylgeranyl diphosphate synthase, type I: Sv326_1105.
2) Geranyl diphosphate + Isopentenyl diphosphate => trans,trans-Farnesyl diphosphate. Geranyl diphosphate + Isopentenyl diphosphate <=> Diphosphate + trans,trans-Farnesyl diphosphate (R02003, EC 2.5.1.10). Catalysed by geranylgeranyl diphosphate synthase, type I: Sv326_1105.
3) trans,trans-Farnesyl diphosphate + Isopentenyl diphosphate => Geranylgeranyl diphosphate. trans,trans-Farnesyl diphosphate + Isopentenyl diphosphate <=> Diphosphate + Geranylgeranyl diphosphate (R02061, EC 2.5.1.29). Catalysed by geranylgeranyl diphosphate synthase, type I: Sv326_1105.

## Further reactions
S-Farnesyl protein => Protein C-terminal S-farnesyl-L-cysteine. S-Farnesyl protein + H2O <=> Protein C-terminal S-farnesyl-L-cysteine + Peptide (R09845, EC 3.4.24.84). Catalysed by STE24 endopeptidase: Sv326_0217.
Geranylgeranyl diphosphate => tritrans,heptacis-Undecaprenyl diphosphate. Geranylgeranyl diphosphate + 7 Isopentenyl diphosphate <=> 7 Diphosphate + tritrans,heptacis-Undecaprenyl diphosphate (R09730, EC 2.5.1.89). Catalysed by tritrans,polycis-undecaprenyl-diphosphate synthase [geranylgeranyl-diphosphate specific]: Sv326_1286.

Name of this pathway: Terpenoid backbone biosynthesis - Candidatus Fermentimicrarchaeum limneticum
KEGG pathway flt00900
Class: Metabolism > Metabolism of terpenoids and polyketides

Terpenoids, also known as isoprenoids, are a large class of natural products consisting of isoprene (C5) units. There are two biosynthetic pathways, the mevalonate pathway and the non-mevalonate pathway or the MEP/DOXP pathway, for the terpenoid building blocks: isopentenyl diphosphate (IPP) and dimethylallyl diphosphate (DMAPP). The action of prenyltransferases then generates higher-order building blocks: geranyl diphosphate (GPP), farsenyl diphosphate (FPP), and geranylgeranyl diphosphate (GGPP), which are the precursors of monoterpenoids (C10), sesquiterpenoids (C15), and diterpenoids (C20), respectively. Condensation of these building blocks gives rise to the precursors of sterols (C30) and carotenoids (C40). The MEP/DOXP pathway is absent in higher animals and fungi, but in green plants the MEP/DOXP and mevalonate pathways co-exist in separate cellular compartments. The MEP/DOXP pathway, operating in the plastids, is responsible for the formation of essential oil monoterpenes and linalyl acetate, some sesquiterpenes, diterpenes, and carotenoids and phytol. The mevalonate pathway, operating in the cytosol, gives rise to triterpenes, sterols, and most sesquiterpenes.

## Modules complete in this genome
C10-C20 isoprenoid biosynthesis, bacteria (M00364)
C10-C20 isoprenoid biosynthesis, archaea (M00365)
C5 isoprenoid biosynthesis, mevalonate pathway, archaea (M00849)
